A KEGG organism pathway
Organism: Blastomyces gilchristii (Eukaryotes > Fungi > Ascomycetes > Eurotiomycetes)
Derived from the reference map by orthology, which does not show that the pathway is active here.

[Reactions]
- Succinate + Quinone => Fumarate + Hydroquinone. Quinone + Succinate <=> Hydroquinone + Fumarate (R02164, EC 1.3.5.1). Catalysed by succinate dehydrogenase (ubiquinone) flavoprotein subunit: BDBG_16050, BDBG_16350; succinate dehydrogenase (ubiquinone) iron-sulfur subunit: BDBG_03409; succinate dehydrogenase (ubiquinone) cytochrome b560 subunit: BDBG_01291, BDBG_09317; succinate dehydrogenase (ubiquinone) membrane anchor subunit: BDBG_06453.
- Ubiquinone + NADH + H+ => Ubiquinol + NAD+. Ubiquinone + NADH + H+ + 4 H+ <=> Ubiquinol + NAD+ + 4 H+ (R11945, EC 7.1.1.2). Catalysed by NADH dehydrogenase (ubiquinone) Fe-S protein 1: BDBG_07844; NADH dehydrogenase (ubiquinone) Fe-S protein 2: BDBG_04591; NADH dehydrogenase (ubiquinone) Fe-S protein 3: BDBG_02076; NADH dehydrogenase (ubiquinone) Fe-S protein 7: BDBG_04834, BDBG_05747; NADH dehydrogenase (ubiquinone) Fe-S protein 8: BDBG_02528; NADH dehydrogenase (ubiquinone) flavoprotein 1: BDBG_03481; NADH dehydrogenase (ubiquinone) flavoprotein 2: BDBG_05463.
- Ubiquinone + Succinate <=> Ubiquinol + Fumarate (R13223, EC 1.3.5.1). Catalysed by succinate dehydrogenase (ubiquinone) flavoprotein subunit: BDBG_16050, BDBG_16350; succinate dehydrogenase (ubiquinone) iron-sulfur subunit: BDBG_03409.

[Other genes on the map]
- BDBG_08923: NADH dehydrogenase (ubiquinone) Fe-S protein 4 [K03937]
- BDBG_05028: NADH dehydrogenase (ubiquinone) Fe-S protein 5 [K03938]
- BDBG_01561: NADH dehydrogenase (ubiquinone) Fe-S protein 6 [K03939]
- BDBG_05341: NADH dehydrogenase (ubiquinone) 1 alpha subcomplex 2 [K03946]
- BDBG_09223: NADH dehydrogenase (ubiquinone) 1 alpha subcomplex 5 [K03949]
- BDBG_07748: NADH dehydrogenase (ubiquinone) 1 alpha subcomplex 6 [K03950]
- BDBG_03581: NADH-ubiquinone oxidoreductase 20.8 kDa subunit [K03952]
- BDBG_00303: NADH-ubiquinone oxidoreductase 40 kDa subunit, mitochondrial [K03953]
- BDBG_02529: NADH dehydrogenase (ubiquinone) 1 alpha/beta subcomplex 1 [K03955]
- BDBG_01999: NADH dehydrogenase [K11353]
- BDBG_04131: uncharacterized protein [K03959]
- BDBG_06586: NADH dehydrogenase (ubiquinone) 1 beta subcomplex 7 [K03963]
- BDBG_02029: NADH dehydrogenase (ubiquinone) 1 beta subcomplex 8 [K03964]
- BDBG_05060: NADH dehydrogenase (ubiquinone) 1 beta subcomplex 9 [K03965]
- BDBG_08919: NADH dehydrogenase [K03885; EC 1.6.5.9]
- BDBG_06800: NADH dehydrogenase [K03885; EC 1.6.5.9]
- BDBG_08893: ubiquinol-cytochrome c reductase iron-sulfur subunit [K00411; EC 7.1.1.8]
- BDBG_03418: cytochrome c1, heme protein, mitochondrial [K00413]
- BDBG_05852: ubiquinol-cytochrome c reductase core subunit 2 [K00415]
- BDBG_07205: ubiquinol-cytochrome c reductase subunit 6 [K00416]
- BDBG_04875: ubiquinol-cytochrome c reductase subunit 7 [K00417]
- BDBG_08630: ubiquinol-cytochrome c reductase subunit 8 [K00418]
- BDBG_02454: protoheme IX farnesyltransferase [K02257; EC 2.5.1.141]
- BDBG_05869: cytochrome c oxidase subunit 4 [K02263]
- BDBG_01464: cytochrome c oxidase subunit 5a [K02264]
- BDBG_04645: cytochrome c oxidase subunit 5b [K02265]
- BDBG_06649: cytochrome c oxidase subunit 6a [K02266]
- BDBG_05537: cytochrome c oxidase subunit 6b [K02267]
- BDBG_02638: elongator complex protein 1 [K02272]
- BDBG_05592: cytochrome c oxidase assembly protein subunit 11 [K02258]
- BDBG_03447: cytochrome c oxidase assembly protein subunit 15 [K02259; EC 1.17.99.9]
- BDBG_00105: cytochrome c oxidase assembly protein subunit 17 [K02260]
- BDBG_03316: cytochrome c [K08738]
- BDBG_04195: ATP synthase subunit alpha, mitochondrial [K02132]
- BDBG_09207: ATP synthase subunit beta, mitochondrial [K02133; EC 7.1.2.2]
- BDBG_09050: ATP synthase F1, gamma subunit [K02136]
- BDBG_04455: ATP synthase subunit delta, mitochondrial [K02134]
- BDBG_05862: F-type H+-transporting ATPase subunit epsilon [K02135]
- BDBG_05584: ATP synthase F1, delta subunit [K02137]
- BDBG_04180: ATP synthase subunit 4, mitochondrial [K02127]
- BDBG_05320: ATP synthase subunit D, mitochondrial [K02138]
- BDBG_04236: uncharacterized protein [K01549]
- BDBG_08924: F-type H+-transporting ATPase subunit F [K02139]
- BDBG_07599: mitochondrial F1F0-ATP synthase G subunit [K02140]
- BDBG_06240: F-type H+-transporting ATPase subunit H [K02141]
- BDBG_00438: F-type H+-transporting ATPase subunit J [K02142]
- BDBG_07151: uncharacterized protein [K02143]
- BDBG_01518: V-type proton ATPase catalytic subunit A [K02145; EC 7.1.2.2]
- BDBG_03299: V-type proton ATPase subunit B [K02147]
- BDBG_00230: V-type H+-transporting ATPase subunit C [K02148]
- BDBG_07807: V-type proton ATPase subunit D [K02149]
- BDBG_06903: V-type proton ATPase subunit E [K02150]
- BDBG_04003: V-type ATPase, G subunit [K02152]
- BDBG_09332: V-type H+-transporting ATPase 54 kDa subunit [K02144]
- BDBG_08840: V-type proton ATPase subunit A [K02154]
- BDBG_01143: V-type proton ATPase proteolipid subunit 2 [K02155]
- BDBG_07877: V-type proton ATPase proteolipid subunit [K02155]
- BDBG_06494: V-type H+-transporting ATPase 21kDa proteolipid subunit [K03661]
- BDBG_08377: V-type proton ATPase subunit D [K02146]
- BDBG_05839: plasma membrane ATPase [K01535; EC 7.1.2.1]
- BDBG_01925: inorganic pyrophosphatase [K01507; EC 3.6.1.1]

Name of this pathway: Oxidative phosphorylation - Blastomyces gilchristii
KEGG pathway bgh00190
Class: Metabolism > Energy metabolism

[Modules complete in this genome]
- NADH dehydrogenase (ubiquinone) Fe-S protein/flavoprotein complex, mitochondria (M00143)
- Succinate dehydrogenase (ubiquinone) (M00148)
